Amino sugar and nucleotide sugar metabolism in Bhargavaea massiliensis
Subsystem of 2697500.4 (emmamglass/ProbioticsAndWomensHealth), a genome-scale metabolic model of Bhargavaea massiliensis. It holds 19 reactions and 26 genes.
The model file names no subsystems; reactions are grouped by the subsystem or pathway that their identifiers have in BiGG, VMH, KEGG or MetaCyc, so a group may be only a fragment of its pathway.
The model names genes by KEGG entries, such as adn:Alide_3615. These are probably homologs, not this organism's own genes.

reaction | equation | compartment | EC | gene rule | PMID
CDP-4-dehydro-3,6-dideoxy-D-glucose:NAD+ 3-oxydoreductase | CDP-4-dehydro-3,6-dideoxy-D-glucose + H2O + NAD <-> CDP-4-dehydro-6-deoxy-D-glucose + NADH + H+ | cytosol | 1.17.1.1 | adn:Alide_3615 or lfe:LAF_1034 | -
CDP-4-dehydro-3,6-dideoxy-D-glucose:NADP+ 3-oxydoreductase | H2O + NADP + CDP-4-dehydro-3,6-dideoxy-D-glucose <-> NADPH + H+ + CDP-4-dehydro-6-deoxy-D-glucose | cytosol | 1.17.1.1 | adn:Alide_3615 or lfe:LAF_1034 | -
Protein-N(pai)-phosphohistidine:sugar N(pai)-phosphotransferase | N-Acetylmuramate + Protein N-pros-phosphohistidine <-> 2-acetamido-3-O-[(1R)-1-carboxylatoethyl]-2-deoxy-6-O-phosphonato-beta-D-glucopyranose + Protein histidine | cytosol | 2.7.1.69 | spsy:AZE41_14205 | -
Protein-N(pai)-phosphohistidine:sugar N(pai)-phosphotransferase | N-Acetyl-beta-D-glucosamine + Protein N-pros-phosphohistidine <-> N-Acetyl-D-glucosamine 6-phosphate + Protein histidine | cytosol | 2.7.1.69 | psyh:D0S48_15985 | -
N-Acetyl-D-glucosamine-6-phosphate amidohydrolase | N-Acetyl-D-glucosamine 6-phosphate + H2O <-> D-Glucosamine phosphate + Acetate | cytosol | 3.5.1.25 | crs:FQB35_08560 or vhl:BME96_13510 | -
D-Glucosamine-6-Phosphate Aminohydrolase (Ketol Isomerizing) | H2O + D-Glucosamine phosphate <-> NH3 + 6-O-phosphonato-beta-D-fructofuranose | cytosol | 3.5.99.6 | baco:OXB_1646 | -
Glucosamine-Phosphate N-Acetyltransferase | Acetyl-CoA + D-Glucosamine phosphate -> CoA + H+ + N-Acetyl-D-glucosamine 6-phosphate | cytosol | 2.3.1.4 | csy:CENSYa_0434 | -
N-Acetylmuramate 6-Phosphate Hydro-Lyase (N-Acetyl-D-Glucosamine 6-Phosphate Forming) | 2-acetamido-3-O-[(1R)-1-carboxylatoethyl]-2-deoxy-6-O-phosphonato-beta-D-glucopyranose + H2O <-> D-Lactate + N-Acetyl-D-glucosamine 6-phosphate | cytosol | 4.2.1.126 | vim:GWK91_00105 | -
Phosphoglucosamine Mutase | D-Glucosamine phosphate <-> D-Glucosamine1-phosphate | cytosol | 5.4.2.10 | play:DNR44_002730 | -
Glucosamine-1-Phosphate N-Acetyltransferase | D-Glucosamine1-phosphate + Acetyl-CoA -> CoA + H+ + N-Acetyl-D-glucosamine1-phosphate | cytosol | 2.3.1.157 | spsy:AZE41_21740 | -
Udp-N-Acetylglucosamine Diphosphorylase | N-Acetyl-D-glucosamine1-phosphate + UTP <-> PPi + UDP-N-acetylglucosamine | cytosol | 2.7.7.23 | spsy:AZE41_21740 | -
Udp-N-Acetylglucosamine Hydro-Lyase (Inverting; Udp-2-Acetamido-2,6-Dideoxy-Beta-L-Arabino-Hexos-4-Ulose-Forming) | UDP-N-acetylglucosamine -> UDP-2-acetamido-2,6-dideoxy-beta-L-arabino-4-hexulose + H2O | cytosol | 4.2.1.115 | mib:UY43_C0001G0711 | -
Phosphoenolpyruvate:Udp-N-Acetyl-D-Glucosamine 1-Carboxyvinyl-Transferase | UDP-N-acetylglucosamine + Phosphoenolpyruvate -> UDP-N-acetylglucosamine enolpyruvate + Phosphate | cytosol | 2.5.1.7 | noi:FCL41_08575 or spsy:AZE41_19565 or baco:OXB_1446 or aji:C0Z10_06075 | -
UDP-N-acetylmuramate:NADP+ oxidoreductase | UDP-MurNAc + NADP <-> NADPH + H+ + UDP-N-acetylglucosamine enolpyruvate | cytosol | 1.1.1.158, 1.3.1.98 | psyo:PB01_18095 | -
UDP-N-acetylmuramate:NADP+ oxidoreductase | UDP-MurNAc + NAD <-> NADH + H+ + UDP-N-acetylglucosamine enolpyruvate | cytosol | 1.1.1.158, 1.3.1.98 | psyo:PB01_18095 | -
UDP-N-acetyl-D-glucosamine 2-epimerase | UDP-N-acetylglucosamine <-> UDP-N-acetyl-D-mannosamine | cytosol | 5.1.3.14 | spsy:AZE41_19480 or bpf:BpOF4_06555 | -
chitobiose N-acetylglucosaminohydrolase | Chitobiose + H2O <-> 2 N-Acetyl-beta-D-glucosamine | cytosol | 3.2.1.52 | hhd:HBHAL_2473 or bon:A361_17970 or fbe:FF125_09250 or rmr:Rmar_0925 or aak:AA2016_0161 | -
UDP-2,4-bis(acetamido)-2,4,6-trideoxy-beta-L-altropyranose hydrolase | UDP-2,4-bis(acetamido)-2,4,6-trideoxy-beta-L-altropyranose + H2O <-> 2,4-Bis(acetamido)-2,4,6-trideoxy-beta-L-altropyranose + UDP | cytosol | 3.6.1.57 | erf:FIU90_06520 | -
rxn04703 | UDP-N-acetyl-D-galactosamine + H2O + 2 NAD <-> UDP-N-acetyl-D-galactosaminuronic acid + 2 NADH + 3 H+ | cytosol | 1.1.1.- | cace:CACET_c01400 | -